# Selenocompound metabolism - Polyergus mexicanus
KEGG pathway pmec00450
Organism: Polyergus mexicanus (Eukaryotes > Animals > Insects > Hymenoptera)
Derived from the reference map by orthology, which does not show that the pathway is active here.
Class: Metabolism > Metabolism of other amino acids

Reactions:
Hydrogen selenide => Selenophosphoric acid. ATP + Hydrogen selenide + H2O <=> AMP + Selenophosphoric acid + Orthophosphate (R03595, EC 2.7.9.3). Catalysed by selenide, water dikinase: Sps1 (138937303), 138937904.
O-Phosphoseryl-tRNA(Sec) + Selenophosphoric acid => L-Selenocysteinyl-tRNA(Sec). O-Phosphoseryl-tRNA(Sec) + Selenophosphoric acid + H2O <=> L-Selenocysteinyl-tRNA(Sec) + 2 Orthophosphate (R08224, EC 2.9.1.2). Catalysed by O-phospho-L-seryl-tRNASec:L-selenocysteinyl-tRNA synthase: Secs (138933647).
Selenate => Adenylyl selenate. ATP + Selenate <=> Diphosphate + Adenylyl selenate (R04929, EC 2.7.7.4). Catalysed by 3'-phosphoadenosine 5'-phosphosulfate synthase: Papss (138932889), 138937201.
Se-Methyl-L-selenocysteine => Methaneselenol. Se-Methyl-L-selenocysteine + H2O <=> Pyruvate + Ammonia + Methaneselenol (R09366, EC 4.4.1.1, 4.4.1.13). Catalysed by kynurenine---oxoglutarate transaminase / cysteine-S-conjugate beta-lyase / glutamine---phenylpyruvate transaminase: Kyat (138937141); cystathionine gamma-lyase: Cth (138933941).
Se-Methyl-L-selenocysteine => Methylselenopyruvate. Se-Methyl-L-selenocysteine + 4-Methylthio-2-oxobutanoic acid <=> Methylselenopyruvate + L-Methionine (R09373, EC 2.6.1.-). Catalysed by kynurenine---oxoglutarate transaminase / cysteine-S-conjugate beta-lyase / glutamine---phenylpyruvate transaminase: Kyat.
L-Selenocystathionine => Selenohomocysteine. L-Selenocystathionine + H2O <=> Selenohomocysteine + Ammonia + Pyruvate (R04941, EC 4.4.1.13). Catalysed by kynurenine---oxoglutarate transaminase / cysteine-S-conjugate beta-lyase / glutamine---phenylpyruvate transaminase: Kyat.
L-Selenomethionine => Methaneselenol. L-Selenomethionine + H2O <=> Methaneselenol + Ammonia + 2-Oxobutanoate (R04770, EC 4.4.1.1). Catalysed by cystathionine gamma-lyase: Cth.
L-Selenomethionine => Selenomethionyl-tRNA(Met). ATP + L-Selenomethionine + tRNA(Met) <=> AMP + Diphosphate + Selenomethionyl-tRNA(Met) (R04773, EC 6.1.1.10). Catalysed by methionyl-tRNA synthetase: Metrs (138939270).
Selenite => Hydrogen selenide. Hydrogen selenide + 3 NADP+ + 3 H2O <=> Selenite + 3 NADPH + 5 H+ (R03596, EC 1.8.1.9). Catalysed by thioredoxin reductase (NADPH): Trxr1 (138936145).
Methylselenic acid => Methaneselenol. 2 NADPH + 2 H+ + Methylselenic acid <=> 2 NADP+ + 2 H2O + Methaneselenol (R09372, EC 1.8.1.9). Catalysed by thioredoxin reductase (NADPH): Trxr1.
